Organism: Pavo cristatus. Proteins placed by automatic annotation (unreviewed entries).

Member: sphingomyelin phosphodiesterase (EC 3.1.4.12). Genes: ENSPSTG00000011560.1 (A0A8C9FHV0)
  a sphingomyelin + H2O = phosphocholine + an N-acylsphing-4-enine + H(+) [RHEA:19253]
  N-(hexadecanoyl)-sphing-4-enine-1-phosphocholine + H2O = N-hexadecanoylsphing-4-enine + phosphocholine + H(+) [RHEA:45644]
Member: ceramidase (EC 3.5.1.23). Genes: ENSPSTG00000003738.1 (A0A8C9ESM4), ENSPSTG00000005007.1 (A0A8C9EWP7), ENSPSTG00000010397.1 (A0A8C9FER3), ENSPSTG00000012845.1 (A0A8C9FRA2)
  an N-acylsphing-4-enine + H2O = sphing-4-enine + a fatty acid [RHEA:20856]
  N-(9Z-octadecenoyl)-sphing-4-enine + H2O = sphing-4-enine + (9Z)-octadecenoate [RHEA:41299]
  an N-acylsphinganine + H2O = sphinganine + a fatty acid [RHEA:33551]
Member. Genes: ENSPSTG00000001634.1 (A0A8C9EKT0), ENSPSTG00000002945.1 (A0A8C9ERJ4), ENSPSTG00000005723.1 (A0A8C9EZ70), ENSPSTG00000018593.1 (A0A8C9G3K9), ENSPSTG00000004387.1 (A0A8C9L787), ENSPSTG00000007571.1 (A0A8C9L9E8)
  sphinganine + octadecanoyl-CoA = N-(octadecanoyl)-sphinganine + CoA + H(+) [RHEA:36547]
Other members. Genes: ENSPSTG00000012684.1 (A0A8C9FNK8), ENSPSTG00000014685.1 (A0A8C9FTG4), ENSPSTG00000014700.1 (A0A8C9FTI2)

Pathway: sphingolipid metabolism (lipid metabolism) in Pavo cristatus.
